Tetrahydrofolate biosynthesis in Ramlibacter lithotrophicus

Class: Cofactor biosynthesis. Proteins placed by automatic annotation (unreviewed entries).

Sub-pathway: 7,8-dihydrofolate from 2-amino-4-hydroxy-6-hydroxymethyl-7,8-dihydropteridine diphosphate and 4-aminobenzoate
Step 1 of 2: dihydropteroate synthase (EC 2.5.1.15). Genes: folP (RAMLITH_03740, A0A7X6DD30)
  (7,8-dihydropterin-6-yl)methyl diphosphate + 4-aminobenzoate = 7,8-dihydropteroate + diphosphate [RHEA:19949]
Step 2 of 2: tetrahydrofolate synthase (EC 6.3.2.17); dihydrofolate synthase (EC 6.3.2.12). Genes: folC (RAMLITH_14730, A0A7X6DH57)
  (6S)-5,6,7,8-tetrahydrofolyl-(gamma-L-Glu)(n) + L-glutamate + ATP = (6S)-5,6,7,8-tetrahydrofolyl-(gamma-L-Glu)(n+1) + ADP + phosphate + H(+) [RHEA:10580]
  7,8-dihydropteroate + L-glutamate + ATP = 7,8-dihydrofolate + ADP + phosphate + H(+) [RHEA:23584]
  (6R)-5,10-methylenetetrahydrofolyl-(gamma-L-Glu)(n) + L-glutamate + ATP = (6R)-5,10-methylenetetrahydrofolyl-(gamma-L-Glu)(n+1) + ADP + phosphate + H(+) [RHEA:51912]
  10-formyltetrahydrofolyl-(gamma-L-Glu)(n) + L-glutamate + ATP = 10-formyltetrahydrofolyl-(gamma-L-Glu)(n+1) + ADP + phosphate + H(+) [RHEA:51904]

Sub-pathway: 5,6,7,8-tetrahydrofolate from 7,8-dihydrofolate
Step 1 of 1: dihydrofolate reductase (EC 1.5.1.3). Genes: RAMLITH_08875 (A0A7X6I631)
  (6S)-5,6,7,8-tetrahydrofolate + NADP(+) = 7,8-dihydrofolate + NADPH + H(+) [RHEA:15009]

Not placed at a step:
Other members. Genes: folK (RAMLITH_16240, A0A7X6I7G8)
